Cofactor and Prosthetic Group Biosynthesis in Methylosinus trichosporium OB3b
Subsystem of EMBL GEMs Methylosinus trichosporium OB3b, a genome-scale metabolic model of Methylosinus trichosporium OB3b. It holds 130 reactions and 107 genes.
The model file names no subsystems; reactions are grouped by the subsystem or pathway that their identifiers have in BiGG, VMH, KEGG or MetaCyc, so a group may be only a fragment of its pathway.

reaction | equation | compartment | EC | gene rule | PMID
4-amino-4-deoxychorismate synthase | Chorismate + L-Glutamine => 4-amino-4-deoxychorismate + L-Glutamate | cytosol | 2.6.1.85 | WP_003610341.1 | -
4-aminobenzoate synthase | 4-amino-4-deoxychorismate => 4-Aminobenzoate + H+ + Pyruvate | cytosol | 4.1.3.38 | WP_003608260.1 or WP_003610341.1 | -
Dihydropteroate synthase | 4-Aminobenzoate + 6-hydroxymethyl-dihydropterin pyrophosphate => Dihydropteroate + Diphosphate | cytosol | 2.5.1.15 | WP_003613579.1 | -
Dihydrofolate synthase | ATP + Dihydropteroate + L-Glutamate => ADP + 7,8-Dihydrofolate + H+ + Phosphate | cytosol | 6.3.2.17 | WP_003615029.1 | -
Dihydrofolate reductase | 7,8-Dihydrofolate + H+ + NADPH <=> NADP+ + 5,6,7,8-Tetrahydrofolate | cytosol | 1.5.1.3 | WP_003611603.1 | -
Gamma-glutamylcysteine synthetase | ATP + L-Cysteine + L-Glutamate => ADP + Gamma-L-Glutamyl-L-cysteine + H+ + Phosphate | cytosol | 6.3.2.2 | - | -
Glutathione synthetase | ATP + Gamma-L-Glutamyl-L-cysteine + Glycine => ADP + Reduced glutathione + H+ + Phosphate | cytosol | 6.3.2.3 | WP_003612510.1 | -
Glutathione oxidoreductase | Oxidized glutathione + H+ + NADPH <=> 2 Reduced glutathione + NADP+ | cytosol | 1.8.1.7 | WP_003611917.1 | -
Glutamyl-tRNA synthetase | ATP + L-Glutamate + TRNA (Glu) => AMP + L-Glutamyl-tRNA(Glu) + Diphosphate | cytosol | 6.1.1.24 | WP_003612825.1 or WP_003615659.1 or WP_024749822.1 | -
Glutamyl-tRNA reductase | L-Glutamyl-tRNA(Glu) + H+ + NADPH => L-Glutamate 1-semialdehyde + NADP+ + TRNA (Glu) | cytosol | 1.2.1.70 | - | -
Glutamate-1-semialdehyde aminotransferase | L-Glutamate 1-semialdehyde <=> 5-Amino-4-oxopentanoate | cytosol | 5.4.3.8 | - | -
Porphobilinogen synthase | 2 5-Amino-4-oxopentanoate => H+ + 2 H2O + Porphobilinogen | cytosol | 4.2.1.24 | WP_003610871.1 | -
Hydroxymethylbilane synthase | H2O + 4 Porphobilinogen => Hydroxymethylbilane + 4 Ammonium | cytosol | 4.3.1.8 | WP_003611366.1 | -
Uroporphyrinogen-III synthase | Hydroxymethylbilane => H2O + Uroporphyrinogen III | cytosol | 4.2.1.75 | - | -
Uroporphyrinogen methyltransferase | 2 S-Adenosyl-L-methionine + Uroporphyrinogen III => 2 S-Adenosyl-L-homocysteine + Dihydrosirohydrochlorin + H+ | cytosol | 2.1.1.107 | WP_003614568.1 | -
Sirohydrochlorin dehydrogenase (NAD) | Dihydrosirohydrochlorin + NAD+ => H+ + NADH + Sirohydrochlorin | cytosol | 1.3.1.76 | WP_003614568.1 | -
Sirohydrochlorin ferrochelatase | Fe2+ + Sirohydrochlorin => 3 H+ + Siroheme | cytosol | 4.99.1.4 | WP_003614568.1 | -
Uroporphyrinogen decarboxylase (uroporphyrinogen III) | 4 H+ + Uroporphyrinogen III => 4 CO2 + Coproporphyrinogen III | cytosol | 4.1.1.37 | WP_003609227.1 | -
Coproporphyrinogen oxidase (O2 required) | Coproporphyrinogen III + 2 H+ + O2 => 2 CO2 + 2 H2O + Protoporphyrinogen IX | cytosol | 1.3.3.3 | WP_003613340.1 | -
Protoporphyrinogen oxidase (aerobic) | 1.5 O2 + Protoporphyrinogen IX => 3 H2O + Protoporphyrin | cytosol | 1.3.3.4 | WP_003609228.1 or WP_003613317.1 | -
Ferrochelatase | Fe2+ + Protoporphyrin => 2 H+ + Protoheme | cytosol | 4.99.1.1 | WP_003608940.1 | -
Heme O synthase | Farnesyl diphosphate + H2O + Protoheme => Heme O + Diphosphate | cytosol | 2.5.1.- | WP_003614099.1 | -
Oxygen Independent coproporphyrinogen-III oxidase | 2 S-Adenosyl-L-methionine + Coproporphyrinogen III => 2 CO2 + 2 5'-Deoxyadenosine + 2 L-Methionine + Protoporphyrinogen IX | cytosol | 1.3.99.22 | WP_003613340.1 or WP_003614135.1 | -
5'-deoxyadenosine nuclosidase | 5'-Deoxyadenosine + H2O => 5'-deoxyribose + Adenine | cytosol | - | - | -
O-Phospho-4-hydroxy-L-threonine:2-oxoglutarate aminotransferase | L-Glutamate + 2-Oxo-3-hydroxy-4-phosphobutanoate <=> 2-Oxoglutarate + O-Phospho-4-hydroxy-L-threonine | cytosol | 2.6.1.52 | - | -
4-Hydroxy-L-threonine synthase | H2O + O-Phospho-4-hydroxy-L-threonine => 4-Hydroxy-L-threonine + Phosphate | cytosol | 4.2.3.1 | WP_003614109.1 | -
Pyridoxine 5'-phosphate synthase | 1-deoxy-D-xylulose 5-phosphate + NAD+ + O-Phospho-4-hydroxy-L-threonine => CO2 + H+ + 2 H2O + NADH + Pyridoxine 5'-phosphate + Phosphate | cytosol | - | WP_003608979.1 and WP_003614202.1 | -
Pyridoxine 5'-phosphate oxidase | O2 + Pyridoxine 5'-phosphate => Hydrogen peroxide + Pyridoxal 5'-phosphate | cytosol | 1.4.3.5 | WP_003609167.1 | -
D-alanine transaminase | D-Alanine + Pyridoxal 5'-phosphate => Pyridoxamine 5'-phosphate + Pyruvate | cytosol | - | WP_003614520.1 | -
Pyridoxamine 5'-phosphate oxidase | H2O + O2 + Pyridoxamine 5'-phosphate => Hydrogen peroxide + Ammonium + Pyridoxal 5'-phosphate | cytosol | 1.4.3.5 | WP_003609167.1 | -
Alanine transaminase | L-Alanine + Pyridoxal 5'-phosphate => Pyridoxamine 5'-phosphate + Pyruvate | cytosol | - | WP_003614520.1 | -
S-adenosylmethione:2-demthylmenaquinole methyltransferase (menaquinone 8) | 2-Demethylmenaquinol 8 + S-Adenosyl-L-methionine => S-Adenosyl-L-homocysteine + H+ + Menaquinol 8 | cytosol | 2.1.1.163 | WP_003612942.1 or WP_003614322.1 | -
4-amino-2-methyl-5-phosphomethylpyrimidine synthetase | 5-amino-1-(5-phospho-D-ribosyl)imidazole + H2O => 4-Amino-2-methyl-5-phosphomethylpyrimidine + 2 Formate + 4 H+ | cytosol | - | WP_003610667.1 | -
Phosphomethylpyrimidine kinase | 4-Amino-2-methyl-5-phosphomethylpyrimidine + ATP => 2-Methyl-4-amino-5-hydroxymethylpyrimidine diphosphate + ADP | cytosol | 2.7.4.7 | WP_003609097.1 | -
Thiamine-phosphate diphosphorylase | 2-Methyl-4-amino-5-hydroxymethylpyrimidine diphosphate + 4-Methyl-5-(2-phosphoethyl)-thiazole + H+ => Diphosphate + Thiamin monophosphate | cytosol | 2.5.1.3 | WP_003611916.1 | -
Thiamine-phosphate kinase | ATP + Thiamin monophosphate => ADP + Thiamine diphosphate | cytosol | 2.7.4.16 | WP_003615800.1 | -
4-amino-2-methyl-5-phosphomethylpyrimidine synthetase | 5-amino-1-(5-phospho-D-ribosyl)imidazole + H2O + NAD+ => 4-Amino-2-methyl-5-phosphomethylpyrimidine + 2 Formate + 3 H+ + NADH | cytosol | - | WP_003610667.1 | -
Aspartate 1-decarboxylase | L-Aspartate + H+ => Beta-Alanine + CO2 | cytosol | 4.1.1.15 | WP_003612257.1 | -
Pantothenate synthase | Beta-Alanine + ATP + (R)-Pantoate => AMP + H+ + (R)-Pantothenate + Diphosphate | cytosol | 6.3.2.1 | WP_003612870.1 | -
Pantothenate kinase | ATP + (R)-Pantothenate => D-4'-Phosphopantothenate + ADP + H+ | cytosol | 2.7.1.33 | WP_003611134.1 | -
Phosphopantothenate-cysteine ligase | D-4'-Phosphopantothenate + CTP + L-Cysteine => N-((R)-4-Phosphopantothenoyl)-L-cysteine + CMP + H+ + Diphosphate | cytosol | 6.3.2.5 | WP_003610160.1 or WP_003614551.1 | -
Phosphopantothenoylcysteine decarboxylase | N-((R)-4-Phosphopantothenoyl)-L-cysteine + H+ => CO2 + Pantetheine 4'-phosphate | cytosol | 4.1.1.36 | WP_003610160.1 or WP_003614551.1 | -
Pantetheine-phosphate adenylyltransferase | ATP + H+ + Pantetheine 4'-phosphate => Dephospho-CoA + Diphosphate | cytosol | 2.7.7.3 | WP_024749379.1 | -
Dephospho-CoA kinase | ATP + Dephospho-CoA => ADP + CoA + H+ | cytosol | 2.7.1.24 | WP_003609225.1 | -
L-aspartate oxidase | L-Aspartate + Ubiquinone-8 => H+ + Iminoaspartate + Ubiquinol-8 | cytosol | - | WP_003613564.1 | -
Quinolinate synthase | Dihydroxyacetone phosphate + Iminoaspartate => 2 H2O + Phosphate + Quinolinate | cytosol | 2.5.1.72 | WP_003613561.1 | -
Nicotinate-nucleotide diphosphorylase (carboxylating) | 2 H+ + 5-Phospho-alpha-D-ribose 1-diphosphate + Quinolinate => CO2 + Nicotinate D-ribonucleotide + Diphosphate | cytosol | 2.4.2.19 | WP_003613566.1 | -
L-aspartate oxidase | L-Aspartate + Fumarate => H+ + Iminoaspartate + Succinate | cytosol | 1.5.99 | WP_003613564.1 | -
L-aspartate oxidase | L-Aspartate + O2 => H+ + Hydrogen peroxide + Iminoaspartate | cytosol | 1.4.3.16 | WP_003613564.1 | -
Biotin synthase (ala-L producing) | L-Cysteine + Dethiobiotin => L-Alanine + Biotin + 2 H+ | cytosol | - | WP_003610625.1 | -
Biotin synthase | Dethiobiotin + 2 Sulfur <=> Biotin + Hydrogen sulfide | cytosol | 2.8.1.6 | - | -
Biotin synthase | S-Adenosyl-L-methionine + Dethiobiotin + Sulfur => Biotin + 5'-Deoxyadenosine + H+ + L-Methionine | cytosol | 2.8.1.6 | WP_003610625.1 | -
Cyclic pyranopterin monophosphate synthase | GTP + H2O => Cyclic pyranopterin monophosphate + Diphosphate | cytosol | 4.1.99.18 | WP_003609435.1 and WP_024749737.1 | -
Molybdopterin synthase | Cyclic pyranopterin monophosphate + Cu2+ + 2 MoaD Protein with thiocarboxylate => 5 H+ + 2 MoaD Protein with carboxylate + Molybdopterin | cytosol | - | WP_003610487.1 and WP_003610488.1 | -
Molybdopterin synthase sulfurylase | ATP + H+ + MoaD Protein with carboxylate => MoaD Protein with bound AMP + Diphosphate | cytosol | - | WP_003611812.1 or WP_003615460.1 | -
MoaD sulfuration (nadh, assumed) | IscS with bound sulfur + MoaD Protein with bound AMP + NADH => AMP + IscS sulfur acceptor protein + MoaD Protein with thiocarboxylate + NAD+ | cytosol | - | - | -
ISC Cysteine desulfuration | L-Cysteine + IscS sulfur acceptor protein => L-Alanine + IscS with bound sulfur | cytosol | - | WP_003610795.1 or WP_004448289.1 | -
ISC [2Fe-2S] regeneration | [2Fe-1S] desulfurated iron-sulfur cluster + IscS with bound sulfur + IscU scaffold protein => 4 H+ + IscS sulfur acceptor protein + IscU with bound [2Fe-2S] cluster | cytosol | - | (WP_003610795.1 and WP_004448286.1) or (WP_004448286.1 and WP_004448289.1) | -
ISC [2Fe-2S] Synthesis II | FADH2 + 2 Fe2+ + 2 IscS with bound sulfur + IscU with bound [2Fe-2S] cluster => FAD + 6 H+ + 2 IscS sulfur acceptor protein + IscU with two bound [2Fe-2S] clusters | cytosol | - | (WP_003610795.1 and WP_004448286.1) or (WP_004448286.1 and WP_004448289.1) | -
ISC [4Fe-4S] Reduction | FADH2 + 2 H+ + IscU with two bound [2Fe-2S] clusters => FAD + IscU with bound [4Fe-4S] cluster | cytosol | - | (WP_003610795.1 and WP_004448286.1) or (WP_004448286.1 and WP_004448289.1) | -
ISC [4Fe-4S] Transfer | 4 H+ + IscU with bound [4Fe-4S] cluster => [4Fe-4S] iron-sulfur cluster + IscU scaffold protein | cytosol | - | (WP_003610795.1 and WP_004448286.1) or (WP_004448286.1 and WP_004448289.1) | -
Lipoate synthase | [4Fe-4S] iron-sulfur cluster + 2 S-Adenosyl-L-methionine + H+ + NAD+ + Octanoate (protein bound) => [2Fe-2S] iron-sulfur cluster + 2 5'-Deoxyadenosine + 2 Fe2+ + Lipoate (protein bound) + 2 L-Methionine + NADH | cytosol | - | WP_003613204.1 | -
Biotin synthase | [2Fe-2S] iron-sulfur cluster + S-Adenosyl-L-methionine + Dethiobiotin => [2Fe-1S] desulfurated iron-sulfur cluster + Biotin + 5'-Deoxyadenosine + H+ + L-Methionine | cytosol | - | WP_003610625.1 | -
SUF [2Fe-2S] regeneration | [2Fe-1S] desulfurated iron-sulfur cluster + ATP + H2O + SufBCD scaffold complex + SufSE with bound sulfur => ADP + 5 H+ + Phosphate + SufBCD with bound [2Fe-2S] cluster + SufSE sulfur acceptor complex | cytosol | - | WP_003610797.1 and WP_003610798.1 and WP_003610800.1 and WP_003613405.1 and WP_081735797.1 | -
SUF [2Fe-2S] Synthesis II | ATP + FADH2 + 2 Fe2+ + H2O + SufBCD with bound [2Fe-2S] cluster + 2 SufSE with bound sulfur => ADP + FAD + 7 H+ + Phosphate + SufBCD with two bound [2Fe-2S] clusters + 2 SufSE sulfur acceptor complex | cytosol | - | - | -
SUF [4Fe-4S] Reduction | FADH2 + 2 H+ + SufBCD with two bound [2Fe-2S] clusters => FAD + SufBCD with bound [4Fe-4S] cluster | cytosol | - | WP_003610797.1 and WP_003610798.1 and WP_003610800.1 | -
SUF [4Fe-4S] Transfer | 4 H+ + SufBCD with bound [4Fe-4S] cluster => [4Fe-4S] iron-sulfur cluster + SufBCD scaffold complex | cytosol | - | (WP_003610797.1 and WP_003610798.1 and WP_003610800.1 and WP_004448285.1) or (WP_003610797.1 and WP_003610798.1 and WP_003610800.1 and WP_024749807.1) | -
SUF Cysteine desulfuration | L-Cysteine + SufSE sulfur acceptor complex => L-Alanine + SufSE with bound sulfur | cytosol | - | WP_003613405.1 and WP_081735797.1 | -
SUF [2Fe-2S] Transfer | 4 H+ + SufBCD with bound [2Fe-2S] cluster => [2Fe-2S] iron-sulfur cluster + SufBCD scaffold complex | cytosol | - | (WP_003610797.1 and WP_003610798.1 and WP_003610800.1 and WP_004448285.1) or (WP_003610797.1 and WP_003610798.1 and WP_003610800.1 and WP_024749807.1) | -
ISC [2Fe-2S] Transfer | 4 H+ + IscU with bound [2Fe-2S] cluster => [2Fe-2S] iron-sulfur cluster + IscU scaffold protein | cytosol | - | (WP_003610795.1 and WP_004448286.1) or (WP_004448286.1 and WP_004448289.1) | -
Molybdopterin adenylyltransferase | ATP + H+ + Molybdopterin => Adenylated molybdopterin + Diphosphate | cytosol | 2.7.7.75 | WP_003614555.1 | -
Bis-molybdenum cofactor synthase | Molybdenum cofactor + Adenylated molybdopterin => AMP + Bis-molybdenum cofactor + Cu2+ | cytosol | - | WP_003609437.1 | -
Bis-molybdopterin guanine dinucleotide synthase (single GDP) | Bis-molybdenum cofactor + GTP + H+ => Bis-molybdopterin mono-guanine dinucleotide + Diphosphate | cytosol | - | WP_003610924.1 | -
Bis-molybdopterin guanine dinucleotide synthase | Bis-molybdopterin mono-guanine dinucleotide + GTP + H+ => Bis-molybdopterin guanine dinucleotide + Diphosphate | cytosol | - | WP_003610924.1 | -
Molybdenum cofactor synthase | 2 H+ + Molybdate + Adenylated molybdopterin => AMP + Cu2+ + H2O + Molybdenum cofactor | cytosol | - | WP_003609437.1 | -
3,4-Dihydroxy-2-butanone-4-phosphate synthase | D-Ribulose 5-phosphate => 3,4-dihydroxy-2-butanone 4-phosphate + Formate + H+ | cytosol | 4.1.99.12 | WP_003610206.1 or WP_051418947.1 | -
Riboflavin synthase | 4-(1-D-Ribitylamino)-5-aminouracil + 3,4-dihydroxy-2-butanone 4-phosphate => 6,7-Dimethyl-8-(1-D-ribityl)lumazine + 2 H2O + Phosphate | cytosol | 2.5.1.78 | WP_003615796.1 or (WP_003615796.1 and WP_003616069.1) | -
Riboflavin synthase | 2 6,7-Dimethyl-8-(1-D-ribityl)lumazine => 4-(1-D-Ribitylamino)-5-aminouracil + Riboflavin | cytosol | 2.5.1.9 | WP_003615796.1 or WP_003616069.1 or (WP_003615796.1 and WP_003616069.1) | -
Riboflavin kinase | ATP + Riboflavin => ADP + FMN + H+ | cytosol | 2.7.1.26 | WP_003609295.1 or WP_003611541.1 | -
FMN adenylyltransferase | ATP + FMN + H+ => FAD + Diphosphate | cytosol | 2.7.7.2 | WP_003609295.1 | -
FMN reductase | FMN + H+ + NADH => Reduced FMN + NAD+ | cytosol | 1.5.1.42 | WP_003609730.1 | -
1,4-dihydroxy-2-napthoyl-CoA synthase | H+ + O-Succinylbenzoyl-CoA => 1,4-dihydroxy-2-napthoyl-CoA + H2O | cytosol | - | - | -
1,4-dihydroxy-2-napthoyl-CoA thioesterase | 1,4-dihydroxy-2-napthoyl-CoA + H2O => CoA + 1,4-Dihydroxy-2-naphthoate + H+ | cytosol | - | WP_003613984.1 | -
1,4-dihydroxy-2-naphthoate octaprenyltransferase | 1,4-Dihydroxy-2-naphthoate + All-trans-Octaprenyl diphosphate => 2-Demethylmenaquinone 8 + CO2 + H+ + Diphosphate | cytosol | - | - | -
S-adenosylmethione:2-demethylmenaquinone methyltransferase | 2-Demethylmenaquinone 8 + S-Adenosyl-L-methionine => S-Adenosyl-L-homocysteine + H+ + Menaquinone 8 | cytosol | - | WP_003614322.1 | -
L-aspartate oxidase | L-Aspartate + Menaquinone 8 => H+ + Iminoaspartate + Menaquinol 8 | cytosol | - | WP_003613564.1 | -
1-Deoxy-D-xylulose kinase | ATP + 1-deoxy-D-xylulose => ADP + 1-deoxy-D-xylulose 5-phosphate + H+ | cytosol | 2.7.1 | - | -
1-deoxy-D-xylulose reductoisomerase | 1-deoxy-D-xylulose 5-phosphate + H+ + NADPH => 2-C-methyl-D-erythritol 4-phosphate + NADP+ | cytosol | 1.1.1.267 | WP_003611199.1 | -
2-C-methyl-D-erythritol 4-phosphate cytidylyltransferase | 2-C-methyl-D-erythritol 4-phosphate + CTP + H+ => 4-(cytidine 5'-diphospho)-2-C-methyl-D-erythritol + Diphosphate | cytosol | 2.7.7.60 | - | -
4-(cytidine 5'-diphospho)-2-C-methyl-D-erythritol kinase | 4-(cytidine 5'-diphospho)-2-C-methyl-D-erythritol + ATP => 2-phospho-4-(cytidine 5'-diphospho)-2-C-methyl-D-erythritol + ADP + H+ | cytosol | 2.7.1.148 | WP_003612916.1 | -
2-C-methyl-D-erythritol 2,4-cyclodiphosphate synthase | 2-phospho-4-(cytidine 5'-diphospho)-2-C-methyl-D-erythritol => 2-C-methyl-D-erythritol 2,4-cyclodiphosphate + CMP | cytosol | 4.6.1.12 | WP_003613216.1 | -
2C-methyl-D-erythritol 2,4 cyclodiphosphate dehydratase | 2-C-methyl-D-erythritol 2,4-cyclodiphosphate + NADH => 1-hydroxy-2-methyl-2-(E)-butenyl 4-diphosphate + H2O + NAD+ | cytosol | - | WP_003609410.1 | -
1-hydroxy-2-methyl-2-(E)-butenyl 4-diphosphate reductase (dmpp) | H+ + 1-hydroxy-2-methyl-2-(E)-butenyl 4-diphosphate + NADH => Dimethylallyl diphosphate + H2O + NAD+ | cytosol | 1.17.1.2 | WP_003608328.1 or WP_003613889.1 | -
Dimethylallyltranstransferase | Dimethylallyl diphosphate + Isopentenyl diphosphate => Geranyl diphosphate + Diphosphate | cytosol | 2.5.1.1 | WP_003613040.1 or WP_003613335.1 | -
Geranyltranstransferase | Geranyl diphosphate + Isopentenyl diphosphate => Farnesyl diphosphate + Diphosphate | cytosol | 2.5.1.10 | WP_003613040.1 or WP_003613335.1 or WP_003614893.1 | -
Octaprenyl pyrophosphate synthase | Farnesyl diphosphate + 5 Isopentenyl diphosphate => All-trans-Octaprenyl diphosphate + 5 Diphosphate | cytosol | 2.5.1.90 | WP_003613335.1 | -
Undecaprenyl diphosphate synthase | Farnesyl diphosphate + 8 Isopentenyl diphosphate => 8 Diphosphate + Undecaprenyl diphosphate | cytosol | 2.5.1, 2.5.1.31, 2.5.1. | WP_003611202.1 | -
1-hydroxy-2-methyl-2-(E)-butenyl 4-diphosphate reductase (ipdp) | H+ + 1-hydroxy-2-methyl-2-(E)-butenyl 4-diphosphate + NADH => H2O + Isopentenyl diphosphate + NAD+ | cytosol | 1.17.1.2 | WP_003608328.1 or WP_003613889.1 | -
Thiazole phosphate synthesis | ATP + L-Cysteine + 1-deoxy-D-xylulose 5-phosphate + L-Tyrosine => 4-Methyl-5-(2-phosphoethyl)-thiazole + L-Alanine + AMP + CO2 + H+ + H2O + Diphosphate + 4-Hydroxy-benzyl alcohol | cytosol | - | WP_003611915.1 or WP_003615800.1 | -
Erythrose 4-phosphate dehydrogenase | D-Erythrose 4-phosphate + H2O + NAD+ <=> 4-Phospho-D-erythronate + 2 H+ + NADH | cytosol | 1.2.1.72 | WP_003612305.1 | -
Erythronate 4-phosphate (4per) dehydrogenase | 4-Phospho-D-erythronate + NAD+ <=> H+ + NADH + 2-Oxo-3-hydroxy-4-phosphobutanoate | cytosol | 1.1.1.290 | - | -
GDP diphosphokinase | ATP + GDP => AMP + H+ + Guanosine 3',5'-bis(diphosphate) | cytosol | 2.7.6.5 | WP_003608981.1 | -
Guanosine-3',5'-bis(diphosphate) 3'-diphosphatase | H2O + Guanosine 3',5'-bis(diphosphate) => GDP + Diphosphate | cytosol | 3.1.7.2 | WP_003608981.1 | -
Glutathione hydralase (periplasmic) | Reduced glutathione + H2O => Cys-Gly + L-Glutamate | periplasm | 3.4.19, 3.4.19.13 | WP_003609732.1 | -
GTP cyclohydrolase I | GTP + H2O => 2-Amino-4-hydroxy-6-(erythro-1,2,3-trihydroxypropyl)dihydropteridine triphosphate + Formate + H+ | cytosol | 3.5.4.16 | WP_003609455.1 or WP_003613903.1 | -
Dihydroneopterin triphosphate pyrophosphatase | 2-Amino-4-hydroxy-6-(erythro-1,2,3-trihydroxypropyl)dihydropteridine triphosphate + H2O => Dihydroneopterin monophosphate + H+ + Diphosphate | cytosol | 3.6.1.67 | WP_003609571.1 or WP_003614570.1 or WP_003614640.1 | -
Dihydroneopterin monophosphate dephosphorylase | Dihydroneopterin monophosphate + H2O => Dihydroneopterin + Phosphate | cytosol | 3.6.1.- | WP_003609571.1 or WP_003614264.1 or WP_003614570.1 | -
Dihydroneopterin aldolase reversible | Dihydroneopterin <=> 6-hydroxymethyl dihydropterin + Glycolaldehyde | cytosol | 4.1.2.25 | WP_003610157.1 | -
6-hydroxymethyl-dihydropterin pyrophosphokinase | 6-hydroxymethyl dihydropterin + ATP => 6-hydroxymethyl-dihydropterin pyrophosphate + AMP + H+ | cytosol | 2.7.6.3 | WP_003613580.1 | -
GTP cyclohydrolase II (25drapp) | GTP + 3 H2O => 2,5-Diamino-6-(ribosylamino)-4-(3H)-pyrimidinone 5'-phosphate + Formate + 2 H+ + Diphosphate | cytosol | 3.5.4.25 | WP_003610206.1 or WP_051418947.1 | -
Diaminohydroxyphosphoribosylaminopryrimidine deaminase (25drapp) | 2,5-Diamino-6-(ribosylamino)-4-(3H)-pyrimidinone 5'-phosphate + H+ + H2O => 5-Amino-6-(5'-phosphoribosylamino)uracil + Ammonium | cytosol | 3.5.4.26 | WP_024749474.1 | -
5-amino-6-(5-phosphoribosylamino)uracil reductase | 5-Amino-6-(5'-phosphoribosylamino)uracil + H+ + NADPH => 5-Amino-6-(5'-phosphoribitylamino)uracil + NADP+ | cytosol | 1.1.1.193 | WP_024749474.1 | -
Pyrimidine phosphatase | 5-Amino-6-(5'-phosphoribitylamino)uracil + H2O => 4-(1-D-Ribitylamino)-5-aminouracil + Phosphate | cytosol | 3.1.3.- | - | -
GTP diphosphokinase | ATP + GTP => AMP + Guanosine 3'-diphosphate 5'-triphosphate + H+ | cytosol | 2.7.6.5 | WP_003608981.1 | -
Guanosine 3'-diphosphate 5'-triphosphate 3'-diphosphatase | Guanosine 3'-diphosphate 5'-triphosphate + H2O => GTP + Diphosphate | cytosol | 3.1.7.2 | - | -
Hydroxymethylpyrimidine kinase (ATP) | 4-Amino-5-hydroxymethyl-2-methylpyrimidine + ATP => 4-Amino-2-methyl-5-phosphomethylpyrimidine + ADP + H+ | cytosol | 2.7.1.49 | WP_003609097.1 | -
Isochorismate synthase | Chorismate <=> Isochorismate | cytosol | 5.4.4.2 | - | -
Isochorismatase | H2O + Isochorismate => 2,3-Dihydro-2,3-dihydroxybenzoate + Pyruvate | cytosol | 3.3.2.1 | - | -
2,3-dihydro-2,3-dihydroxybenzoate dehydrogenase | 2,3-Dihydro-2,3-dihydroxybenzoate + NAD+ <=> 2,3-Dihydroxybenzoate + H+ + NADH | cytosol | 1.3.1.28 | WP_003611678.1 or WP_003615388.1 | -
2,3-dihydroxybenzoate adenylate synthase | 2,3-Dihydroxybenzoate + ATP + H+ => (2,3-Dihydroxybenzoyl)adenylate + Diphosphate | cytosol | 2.7.7.58 | - | -
Enterochelin synthase | 3 (2,3-Dihydroxybenzoyl)adenylate + 3 L-seryl-AMP => 6 AMP + Enterochelin + 9 H+ | cytosol | - | WP_003610715.1 | -
Lipoyl(octanoyl) transferase | H+ + Octanoyl-ACP (n-C8:0ACP) => Acyl carrier protein + Octanoate (protein bound) | cytosol | - | WP_003610184.1 | -
3-methyl-2-oxobutanoate hydroxymethyltransferase | 3-Methyl-2-oxobutanoate + H2O + 5,10-Methylenetetrahydrofolate => 2-Dehydropantoate + 5,6,7,8-Tetrahydrofolate | cytosol | 2.1.2.11 | WP_003608942.1 | -
2-dehydropantoate 2-reductase | 2-Dehydropantoate + H+ + NADPH => NADP+ + (R)-Pantoate | cytosol | 1.1.1.169 | WP_003610861.1 | -
NAD diphosphatase | H2O + NAD+ => AMP + 2 H+ + NMN | cytosol | 3.6.1.9 | WP_003610891.1 | -
Nicotinamide-nucleotide adenylyltransferase | ATP + H+ + NMN => NAD+ + Diphosphate | cytosol | 2.7.7.18 | WP_003615646.1 | -
NAD kinase | ATP + NAD+ => ADP + H+ + NADP+ | cytosol | 2.7.1.23 | WP_004448174.1 | -
Nmn hydrolysis | H2O + NMN => Phosphate + N Ribosylnicotinamide C11H15N2O5 | extracellular space | 3.1.3.5 | WP_003610320.1 | -
Nicotinamidase | H2O + Nicotinamide => Nicotinate + Ammonium | cytosol | 3.5.1.19 | WP_003612266.1 | -
(L-seryl)adenylate synthase | ATP + H+ + L-Serine <=> Diphosphate + L-seryl-AMP | cytosol | - | WP_003614045.1 or WP_081735699.1 or WP_081735807.1 | -

Genes: WP_003614109.1, WP_003608260.1, WP_003610341.1, WP_003614520.1, WP_003612942.1, WP_003614322.1, WP_003610667.1, WP_024749474.1, WP_003612257.1, WP_003613564.1, WP_003609437.1, WP_003610924.1, WP_003610625.1, WP_003612916.1, WP_003609435.1, WP_024749737.1, WP_003613340.1, WP_003614135.1, WP_003610206.1, WP_051418947.1, WP_003611678.1, WP_003615388.1, WP_003611603.1, WP_003615029.1, WP_003613984.1, WP_003610157.1, WP_003613579.1, WP_003613040.1, WP_003613335.1, WP_003608328.1, WP_003613889.1, WP_003609571.1, WP_003614264.1, WP_003614570.1, WP_003614640.1, WP_003609225.1, WP_003610861.1, WP_003611199.1, WP_003612305.1, WP_003610715.1, WP_003608940.1, WP_003609295.1, WP_003609730.1, WP_003608981.1, WP_003612825.1, WP_003615659.1, WP_024749822.1, WP_003614893.1, WP_003611917.1, WP_003609732.1, WP_003612510.1, WP_003609455.1, WP_003613903.1, WP_003614099.1, WP_003611366.1, WP_003609097.1, WP_003613580.1, WP_003610795.1, WP_004448286.1, WP_004448289.1, WP_003610184.1, WP_003613204.1, WP_003609410.1, WP_003613216.1, WP_003608942.1, WP_003614555.1, WP_003610487.1, WP_003610488.1, WP_003611812.1, WP_003615460.1, WP_003610891.1, WP_004448174.1, WP_003615646.1, WP_003610320.1, WP_003612266.1, WP_003613566.1, WP_003612870.1, WP_003609167.1, WP_003608979.1, WP_003614202.1, WP_003611134.1, WP_003610871.1, WP_003610160.1, WP_003614551.1, WP_003609228.1, WP_003613317.1, WP_024749379.1, WP_003613561.1, WP_003611541.1, WP_003615796.1, WP_003616069.1, WP_003610797.1, WP_003610798.1, WP_003610800.1, WP_003613405.1, WP_081735797.1, WP_004448285.1, WP_024749807.1, WP_003614045.1, WP_081735699.1, WP_081735807.1, WP_003614568.1, WP_003611915.1, WP_003615800.1, WP_003611916.1, WP_003611202.1, WP_003609227.1